Multi-process regulation > Rop-GTPase regulatory system > GTPase interactive protein kinase (RBK/RRK)
Medicago truncatula, MapMan bin assignment (PLAZA 5.0)

Identifier: 27.4.7
Parent bin: Multi-process regulation > Rop-GTPase regulatory system

Genes assigned to this bin (8):
Medtr1g082310, Medtr1g089570, Medtr2g020810, Medtr4g127840, Medtr4g128990, Medtr5g031870, Medtr7g113980, Medtr8g068390
